Pathway: Carbon fixation pathways in prokaryotes - Gloeothece citriformis
KEGG pathway cyc00720
Organism: Gloeothece citriformis (Prokaryotes > Bacteria > Cyanobacteriota > Gloeothece)
Genes are placed on KEGG's reference pathway by orthology. The organism may not use every step.
Class: Metabolism > Energy metabolism

Carbon fixation is an important pathway for autotrophs living in various environments. Plants and cyanobacteria fix CO2 as organic compounds using solar energy mainly by the reductive pentose phosphate cycle (also called Calvin cycle, Calvin-Benson cycle, or Calvin-Benson-Bassham cycle). There are, at least, five additional carbon fixation pathways known to exist in autotrophic bacteria and archaea, which differ in reducing compounds, energy source, and oxygen sensitivity of enzymes. (i) The reductive citric acid cycle (Arnon-Buchanan cycle) is found in microaerophiles and anaerobes, such as green sulfur bacteria. In one complete turn of this cycle, four molecules of CO2 are fixed by the enzymes that are sensitive to oxygen, resulting in the production of one molecule of oxaloacetate, which is itself an intermediate of the cycle. (ii) The reductive acetyl-CoA pathway (Wood-Ljungdahl pathway) is found in strictly anaerobic bacteria and archaea (Proteobacteria, Planctomycetes, Spirochaetes, and Euryarchaeota), some of which are methane-forming. A bifunctional enzyme, carbon monoxide dehydrogenase/acetyl-CoA synthase, catalyzes the reactions from CO2 to CO and from CO2 to a methyl group, and then to generate acetyl-CoA. (iii) The 3-hydroxypropionate bicycle is found in some green non-sulphur bacteria of the family Chloroflexaceae. In one complete turn of this bicycle, three molecules of bicarbonate are converted into one molecule of pyruvate. In addition, this bicycle provides the secondary benefit of useful intermediates for biosynthesis: acetyl-CoA, glyoxylate, and succinyl-CoA. (iv) The hydroxypropionate-hydroxybutyrate cycle is found in aerobic Crenarchaeota, Acidianus, Metallosphaera, and Sulfolobales. Some of the intermediates and the carboxylation reactions are the same as in the 3-hydroxypropionate bicycle. One complete turn of this cycle generates two molecules of acetyl-CoA, one of which is reutilized in the the cycle and the other is removed for cell material biosynthesis. (v) The dicarboxylate-hydroxybutyrate cycle was named after its intermediates: succinate (a kind of dicarboxylate) and hydroxybutyrate. This cycle has been found only in Ignicoccus hospitals, a strictly anaerobic hyperthermophilic archaea. Recent genome study suggests that this cycle may exist in Desulfurococcales (to which Ignicoccus belongs) and Thermoproteales (a taxon close to the origin of archaea). The first half of the cycle, from acetyl-CoA to succinate-CoA, corresponds to the reductive citric acid cycle and the latter half of the cycle, from succinate-CoA to two molecules of acetyl-CoA, corresponds to the hydroxypropionate-hydroxybutyrate cycle.

Phosphate acetyltransferase-acetate kinase pathway, acetyl-CoA => acetate (module M00579, complete in this genome)
(1) Acetyl-CoA <=> Acetyl phosphate. Acetyl-CoA + Orthophosphate <=> CoA + Acetyl phosphate (R00230, EC 2.3.1.8). Catalysed by phosphate acetyltransferase: PCC7424_4809.
(2) Acetyl phosphate <=> Acetate. ATP + Acetate <=> ADP + Acetyl phosphate (R00315, EC 2.7.2.1). Catalysed by acetate kinase: PCC7424_3504.

Reductive citrate cycle (Arnon-Buchanan cycle) (module M00173, partly present)
(1) Acetyl-CoA => Pyruvate. 2 Reduced ferredoxin + Acetyl-CoA + CO2 + 2 H+ <=> 2 Oxidized ferredoxin + Pyruvate + CoA (R01196, EC 1.2.7.1). Catalysed by pyruvate-ferredoxin/flavodoxin oxidoreductase: PCC7424_1261. Alternatively: Pyruvate + CoA + Oxidized flavodoxin <=> Acetyl-CoA + CO2 + Reduced flavodoxin (R10866, EC 1.2.8.1). Catalysed by pyruvate-ferredoxin/flavodoxin oxidoreductase: PCC7424_1261.
(2) Pyruvate => Phosphoenolpyruvate. ATP + Pyruvate + H2O <=> AMP + Phosphoenolpyruvate + Orthophosphate (R00199, EC 2.7.9.2). Catalysed by pyruvate, water dikinase: PCC7424_1835, PCC7424_1972, PCC7424_2777, PCC7424_3966.
(3) Phosphoenolpyruvate => Oxaloacetate. Orthophosphate + Oxaloacetate <=> H2O + Phosphoenolpyruvate + CO2 (R00345, EC 4.1.1.31). Catalysed by phosphoenolpyruvate carboxylase: PCC7424_4238.
(4) Oxaloacetate => (S)-Malate. (S)-Malate + NAD+ <=> Oxaloacetate + NADH + H+ (R00342, EC 1.1.1.37). Catalysed by malate dehydrogenase: PCC7424_2178.
(5) (S)-Malate <=> Fumarate. (S)-Malate <=> Fumarate + H2O (R01082, EC 4.2.1.2). Catalysed by fumarate hydratase, class II: PCC7424_2970.
(6) Fumarate <=> Succinate. Quinone + Succinate <=> Hydroquinone + Fumarate (R02164, EC 1.3.5.1). Catalysed by succinate dehydrogenase flavoprotein subunit: PCC7424_1687; succinate dehydrogenase iron-sulfur subunit: PCC7424_5330; succinate dehydrogenase cytochrome b subunit: PCC7424_4068.
(7) Succinate => Succinyl-CoA. ATP + Succinate + CoA <=> ADP + Orthophosphate + Succinyl-CoA (R00405, EC 6.2.1.5). Catalysed by succinyl-CoA synthetase alpha subunit: PCC7424_0299; succinyl-CoA synthetase beta subunit: PCC7424_0300.
(8) Succinyl-CoA => 2-Oxoglutarate. Reaction R01197. No gene is listed for this step.
(9) 2-Oxoglutarate => Isocitrate. Isocitrate + NADP+ <=> 2-Oxoglutarate + CO2 + NADPH + H+ (R00267, EC 1.1.1.42). Catalysed by isocitrate dehydrogenase: PCC7424_0313.
(10) Isocitrate => cis-Aconitate. Isocitrate <=> cis-Aconitate + H2O (R01900, EC 4.2.1.3). Catalysed by aconitate hydratase 2 / 2-methylisocitrate dehydratase: PCC7424_3213.
(11) cis-Aconitate => Citrate. Citrate <=> cis-Aconitate + H2O (R01325, EC 4.2.1.3). Catalysed by aconitate hydratase 2 / 2-methylisocitrate dehydratase: PCC7424_3213.
(12) Citrate => (3S)-Citryl-CoA. Reaction R01322. No gene is listed for this step.
(13) (3S)-Citryl-CoA => Oxaloacetate + Acetyl-CoA. Reaction R00354. No gene is listed for this step.

Further reactions
- Acetyl-CoA => Malonyl-CoA. ATP + Acetyl-CoA + HCO3- <=> ADP + Orthophosphate + Malonyl-CoA (R00742, EC 6.4.1.2). Catalysed by acetyl-CoA carboxylase, biotin carboxylase subunit: PCC7424_3033; acetyl-CoA carboxylase carboxyl transferase subunit alpha: PCC7424_5349; acetyl-CoA carboxylase carboxyl transferase subunit beta: PCC7424_4661; acetyl-CoA carboxylase biotin carboxyl carrier protein: PCC7424_5083.
- Acetoacetyl-CoA => Acetyl-CoA. 2 Acetyl-CoA <=> CoA + Acetoacetyl-CoA (R00238, EC 2.3.1.9). Catalysed by acetyl-CoA C-acetyltransferase: PCC7424_0494.
- 10-Formyltetrahydrofolate => 5,10-Methenyltetrahydrofolate. 5,10-Methenyltetrahydrofolate + H2O <=> 10-Formyltetrahydrofolate + H+ (R01655, EC 3.5.4.9). Catalysed by methylenetetrahydrofolate dehydrogenase (NADP+) / methenyltetrahydrofolate cyclohydrolase: PCC7424_0607.
- 5,10-Methenyltetrahydrofolate => 5,10-Methylenetetrahydrofolate. 5,10-Methylenetetrahydrofolate + NADP+ <=> 5,10-Methenyltetrahydrofolate + NADPH (R01220, EC 1.5.1.5). Catalysed by methylenetetrahydrofolate dehydrogenase (NADP+) / methenyltetrahydrofolate cyclohydrolase: PCC7424_0607.
- 5,10-Methylenetetrahydrofolate => 5-Methyltetrahydrofolate. 5-Methyltetrahydrofolate + NAD+ <=> 5,10-Methylenetetrahydrofolate + NADH + H+ (R07168, EC 1.5.1.54). Catalysed by methylenetetrahydrofolate reductase (NADH): PCC7424_0350.
- Acetate => Acetyl-CoA. ATP + Acetate + CoA <=> AMP + Diphosphate + Acetyl-CoA (R00235, EC 6.2.1.1). Catalysed by acetyl-CoA synthetase: PCC7424_3203.

Modules complete in this genome
- Phosphate acetyltransferase-acetate kinase pathway, acetyl-CoA => acetate (M00579)
